Vesicle trafficking > post-Golgi trafficking > target membrane fusion > regulation > regulatory protein (VPS45)
Vanilla planifolia, MapMan bin assignment (PLAZA 5.0)

Identifier: 22.3.5.2.1
Parent bin: Vesicle trafficking > post-Golgi trafficking > target membrane fusion > regulation

Genes assigned to this bin (1):
- HPP92_000105
